Glycerophospholipid metabolism in Legionella jordanis BL 540
Subsystem of EMBL GEMs Legionella jordanis BL 540, a genome-scale metabolic model of Legionella jordanis BL 540. It holds 133 reactions and 15 genes.
The model file names no subsystems; reactions are grouped by the subsystem or pathway that their identifiers have in BiGG, VMH, KEGG or MetaCyc, so a group may be only a fragment of its pathway.

reaction | equation | compartment | EC | gene rule | PMID
ACPPAT120: Acyl-(acyl carrier protein):phosphate acyltransferase (C12:0) | Dodecanoyl-ACP (n-C12:0ACP) + H+ + Phosphate => Acyl carrier protein + Dodecanoly-phosphate (n-C12:0) | cytosol | - | WP_058469950.1 and WP_058469954.1 | -
APG3PAT120: Acyl-phosphate:glycerol-3-phosphate acyltransferase (C12:0) | Dodecanoly-phosphate (n-C12:0) + Glycerol 3-phosphate => 1-dodecanoyl-sn-glycerol 3-phosphate + H+ + Phosphate | cytosol | - | WP_064108420.1 | -
AGPAT120: 1-tetradecanoyl-sn-glycerol 3-phosphate O-acyltransferase (n-C12:0) | 1-dodecanoyl-sn-glycerol 3-phosphate + Dodecanoyl-ACP (n-C12:0ACP) => Acyl carrier protein + 1,2-didodecanoyl-sn-glycerol 3-phosphate | cytosol | 2.3.1.51 | WP_058471873.1 | -
DASYN120: CDP-diacylglycerol synthetase (n-C12:0) | CTP + H+ + 1,2-didodecanoyl-sn-glycerol 3-phosphate => CDP-1,2-didodecanoylglycerol + Diphosphate | cytosol | 2.7.7.41 | WP_058471100.1 | -
PGSA120: Phosphatidylglycerol synthase (n-C12:0) | CDP-1,2-didodecanoylglycerol + Glycerol 3-phosphate => CMP + H+ + Phosphatidylglycerophosphate (didodecanoyl, n-C12:0) | cytosol | 2.7.8.5 | WP_058470544.1 or WP_058472261.1 | -
PGPP120: Phosphatidylglycerol phosphate phosphatase (n-C14:0) | H2O + Phosphatidylglycerophosphate (didodecanoyl, n-C12:0) => Phosphatidylglycerol (didodecanoyl, n-C12:0) + Phosphate | cytosol | 3.1.3.27 | WP_058470400.1 | -
PSSA120: Phosphatidylserine syntase (n-C12:0) | CDP-1,2-didodecanoylglycerol + L-Serine => CMP + H+ + Phosphatidylserine (didodecanoyl, n-C12:0) | cytosol | 2.7.8.8 | WP_058471124.1 | -
PSD120: Phosphatidylserine decarboxylase (n-C12:0) | H+ + Phosphatidylserine (didodecanoyl, n-C12:0) => CO2 + Phosphatidylethanolamine (didodecanoyl, n-C12:0) | cytosol | 4.1.1.65 | WP_058471664.1 | -
APH120: Acylphosphatase (C12:0) | Dodecanoly-phosphate (n-C12:0) + H2O => Dodecanoate (n-C12:0) + 2 H+ + Phosphate | cytosol | - | WP_058469993.1 | -
2AGPGAT120: 2-acyl-glycerophospho-glycerol acyltransferase (n-C12:0) | 2-Acyl-sn-glycero-3-phosphoglycerol (n-C12:0) + ATP + Dodecanoate (n-C12:0) => AMP + Phosphatidylglycerol (didodecanoyl, n-C12:0) + Diphosphate | cytosol | - | WP_058470144.1 | -
ACPPAT140: Acyl-(acyl carrier protein):phosphate acyltransferase (C14:0) | H+ + Myristoyl-ACP (n-C14:0ACP) + Phosphate => Acyl carrier protein + Tetradecanoyl-phosphate (n-C14:0) | cytosol | - | WP_058469950.1 and WP_058469954.1 | -
APG3PAT140: Acyl-phosphate:glycerol-3-phosphate acyltransferase (C14:0) | Glycerol 3-phosphate + Tetradecanoyl-phosphate (n-C14:0) => 1-tetradecanoyl-sn-glycerol 3-phosphate + H+ + Phosphate | cytosol | - | WP_064108420.1 | -
AGPAT140: 1-tetradecanoyl-sn-glycerol 3-phosphate O-acyltransferase (n-C14:0) | 1-tetradecanoyl-sn-glycerol 3-phosphate + Myristoyl-ACP (n-C14:0ACP) => Acyl carrier protein + 1,2-ditetradecanoyl-sn-glycerol 3-phosphate | cytosol | 2.3.1.51 | WP_058471873.1 | -
DASYN140: CDP-diacylglycerol synthetase (n-C14:0) | CTP + H+ + 1,2-ditetradecanoyl-sn-glycerol 3-phosphate => CDP-1,2-ditetradecanoylglycerol + Diphosphate | cytosol | 2.7.7.41 | WP_058471100.1 | -
PGSA140: Phosphatidylglycerol synthase (n-C14:0) | CDP-1,2-ditetradecanoylglycerol + Glycerol 3-phosphate => CMP + H+ + Phosphatidylglycerophosphate (ditetradecanoyl, n-C14:0) | cytosol | - | WP_058472261.1 | -
PSSA140: Phosphatidylserine syntase (n-C14:0) | CDP-1,2-ditetradecanoylglycerol + L-Serine => CMP + H+ + Phosphatidylserine (ditetradecanoyl, n-C14:0) | cytosol | - | - | -
PSD140: Phosphatidylserine decarboxylase (n-C14:0) | H+ + Phosphatidylserine (ditetradecanoyl, n-C14:0) => CO2 + Phosphatidylethanolamine (ditetradecanoyl, n-C14:0) | cytosol | - | WP_058471664.1 | -
APH140: Acylphosphatase (C14:0) | H2O + Tetradecanoyl-phosphate (n-C14:0) => 2 H+ + Phosphate + Tetradecanoate (n-C14:0) | cytosol | - | WP_058469993.1 | -
2AGPGAT140: 2-acyl-glycerophospho-glycerol acyltransferase (n-C14:0) | 2-Acyl-sn-glycero-3-phosphoglycerol (n-C14:0) + ATP + Tetradecanoate (n-C14:0) => AMP + Phosphatidylglycerol (ditetradecanoyl, n-C14:0) + Diphosphate | cytosol | - | WP_058470144.1 | -
ACPPAT141: Acyl-(acyl carrier protein):phosphate acyltransferase (C14:1) | H+ + Phosphate + Cis-tetradec-7-enoyl-[acyl-carrier protein] (n-C14:1) => Acyl carrier protein + Tetradecanoyl-phosphate (n-C14:1) | cytosol | - | WP_058469950.1 and WP_058469954.1 | -
APG3PAT141: Acyl-phosphate:glycerol-3-phosphate acyltransferase (C14:1) | Glycerol 3-phosphate + Tetradecanoyl-phosphate (n-C14:1) => 1-tetradec-7-enoyl-sn-glycerol 3-phosphate + H+ + Phosphate | cytosol | - | WP_064108420.1 | -
AGPAT141: 1-tetradec-7-enoyl-sn-glycerol 3-phosphate O-acyltransferase (n-C14:1) | 1-tetradec-7-enoyl-sn-glycerol 3-phosphate + Cis-tetradec-7-enoyl-[acyl-carrier protein] (n-C14:1) => Acyl carrier protein + 1,2-ditetradec-7-enoyl-sn-glycerol 3-phosphate | cytosol | 2.3.1.51 | WP_058471873.1 | -
DASYN141: CDP-diacylglycerol synthetase (n-C14:1) | CTP + H+ + 1,2-ditetradec-7-enoyl-sn-glycerol 3-phosphate => CDP-1,2-ditetradec-7-enoylglycerol + Diphosphate | cytosol | 2.7.7.41 | WP_058471100.1 | -
PGSA141: Phosphatidylglycerol synthase (n-C14:1) | CDP-1,2-ditetradec-7-enoylglycerol + Glycerol 3-phosphate => CMP + H+ + Phosphatidylglycerophosphate (ditetradec-7-enoyl, n-C14:1) | cytosol | - | WP_058472261.1 | -
PSSA141: Phosphatidylserine syntase (n-C14:1) | CDP-1,2-ditetradec-7-enoylglycerol + L-Serine => CMP + H+ + Phosphatidylserine (ditetradec-7-enoyl, n-C14:1) | cytosol | - | - | -
PSD141: Phosphatidylserine decarboxylase (n-C14:1) | H+ + Phosphatidylserine (ditetradec-7-enoyl, n-C14:1) => CO2 + Phosphatidylethanolamine (ditetradec-7-enoyl, n-C14:1) | cytosol | - | WP_058471664.1 | -
APH141: Acylphosphatase (C14:1) | H2O + Tetradecanoyl-phosphate (n-C14:1) => 2 H+ + Phosphate + Tetradecenoate (n-C14:1) | cytosol | - | WP_058469993.1 | -
2AGPGAT141: 2-acyl-glycerophospho-glycerol acyltransferase (n-C14:1) | 2-Acyl-sn-glycero-3-phosphoglycerol (n-C14:1) + ATP + Tetradecenoate (n-C14:1) => AMP + Phosphatidylglycerol (ditetradec-7-enoyl, n-C14:1) + Diphosphate | cytosol | - | WP_058470144.1 | -
ACPPAT160: Acyl-(acyl carrier protein):phosphate acyltransferase (C16:0) | H+ + Palmitoyl-ACP (n-C16:0ACP) + Phosphate => Acyl carrier protein + Hexadecanoyl-phosphate (n-C16:0) | cytosol | - | WP_058469950.1 and WP_058469954.1 | -
APG3PAT160: Acyl-phosphate:glycerol-3-phosphate acyltransferase (C16:0) | Glycerol 3-phosphate + Hexadecanoyl-phosphate (n-C16:0) => 1-hexadecanoyl-sn-glycerol 3-phosphate + H+ + Phosphate | cytosol | - | WP_064108420.1 | -
AGPAT160: 1-hexadecanoyl-sn-glycerol 3-phosphate O-acyltransferase (n-C16:0) | 1-hexadecanoyl-sn-glycerol 3-phosphate + Palmitoyl-ACP (n-C16:0ACP) => Acyl carrier protein + 1,2-dihexadecanoyl-sn-glycerol 3-phosphate | cytosol | 2.3.1.51 | WP_058471873.1 | -
DASYN160: CDP-diacylglycerol synthetase (n-C16:0) | CTP + H+ + 1,2-dihexadecanoyl-sn-glycerol 3-phosphate => CDP-1,2-dihexadecanoylglycerol + Diphosphate | cytosol | 2.7.7.41 | WP_058471100.1 | -
PGSA160: Phosphatidylglycerol synthase (n-C16:0) | CDP-1,2-dihexadecanoylglycerol + Glycerol 3-phosphate => CMP + H+ + Phosphatidylglycerophosphate (dihexadecanoyl, n-C16:0) | cytosol | 2.7.8.5 | WP_058470544.1 or WP_058472261.1 | -
PGPP160: Phosphatidylglycerol phosphate phosphatase (n-C16:0) | H2O + Phosphatidylglycerophosphate (dihexadecanoyl, n-C16:0) => Phosphatidylglycerol (dihexadecanoyl, n-C16:0) + Phosphate | cytosol | 3.1.3.27 | WP_058470400.1 | -
PSSA160: Phosphatidylserine syntase (n-C16:0) | CDP-1,2-dihexadecanoylglycerol + L-Serine => CMP + H+ + Phosphatidylserine (dihexadecanoyl, n-C16:0) | cytosol | 2.7.8.8 | WP_058471124.1 | -
PSD160: Phosphatidylserine decarboxylase (n-C16:0) | H+ + Phosphatidylserine (dihexadecanoyl, n-C16:0) => CO2 + Phosphatidylethanolamine (dihexadecanoyl, n-C16:0) | cytosol | 4.1.1.65 | WP_058471664.1 | -
APH160: Acylphosphatase (C16:0) | H2O + Hexadecanoyl-phosphate (n-C16:0) => 2 H+ + Hexadecanoate (n-C16:0) + Phosphate | cytosol | - | WP_058469993.1 | -
2AGPEAT160: 2-acyl-glycerophospho-ethanolamine acyltransferase (n-C16:0) | 2-Acyl-sn-glycero-3-phosphoethanolamine (n-C16:0) + ATP + Hexadecanoate (n-C16:0) => AMP + Phosphatidylethanolamine (dihexadecanoyl, n-C16:0) + Diphosphate | cytosol | 2.3.1.40 | WP_058470144.1 | -
2AGPGAT160: 2-acyl-glycerophospho-glycerol acyltransferase (n-C16:0) | 2-Acyl-sn-glycero-3-phosphoglycerol (n-C16:0) + ATP + Hexadecanoate (n-C16:0) => AMP + Phosphatidylglycerol (dihexadecanoyl, n-C16:0) + Diphosphate | cytosol | - | WP_058470144.1 | -
ACPPAT161: Acyl-(acyl carrier protein):phosphate acyltransferase (C16:1) | H+ + Cis-hexadec-9-enoyl-[acyl-carrier protein] (n-C16:1) + Phosphate => Acyl carrier protein + Hexadecanoyl-phosphate (n-C16:1) | cytosol | - | WP_058469950.1 and WP_058469954.1 | -
APG3PAT161: Acyl-phosphate:glycerol-3-phosphate acyltransferase (C16:1) | Glycerol 3-phosphate + Hexadecanoyl-phosphate (n-C16:1) => 1-hexadec-9-enoyl-sn-glycerol 3-phosphate + H+ + Phosphate | cytosol | - | WP_064108420.1 | -
AGPAT161: 1-hexadec-7-enoyl-sn-glycerol 3-phosphate O-acyltransferase (n-C16:1) | 1-hexadec-9-enoyl-sn-glycerol 3-phosphate + Cis-hexadec-9-enoyl-[acyl-carrier protein] (n-C16:1) => Acyl carrier protein + 1,2-dihexadec-9-enoyl-sn-glycerol 3-phosphate | cytosol | 2.3.1.51 | WP_058471873.1 | -
DASYN161: CDP-diacylglycerol synthetase (n-C16:1) | CTP + H+ + 1,2-dihexadec-9-enoyl-sn-glycerol 3-phosphate => CDP-1,2-dihexadec-9-enoylglycerol + Diphosphate | cytosol | 2.7.7.41 | WP_058471100.1 | -
PGSA161: Phosphatidylglycerol synthase (n-C16:1) | CDP-1,2-dihexadec-9-enoylglycerol + Glycerol 3-phosphate => CMP + H+ + Phosphatidylglycerophosphate (dihexadec-9-enoyl, n-C16:1) | cytosol | 2.7.8.5 | WP_058470544.1 or WP_058472261.1 | -
PGPP161: Phosphatidylglycerol phosphate phosphatase (n-C16:1) | H2O + Phosphatidylglycerophosphate (dihexadec-9-enoyl, n-C16:1) => Phosphatidylglycerol (dihexadec-9-enoyl, n-C16:1) + Phosphate | cytosol | 3.1.3.27 | WP_058470400.1 | -
PSSA161: Phosphatidylserine syntase (n-C16:1) | CDP-1,2-dihexadec-9-enoylglycerol + L-Serine => CMP + H+ + Phosphatidylserine (dihexadec-9-enoyl, n-C16:1) | cytosol | 2.7.8.8 | WP_058471124.1 | -
PSD161: Phosphatidylserine decarboxylase (n-C16:1) | H+ + Phosphatidylserine (dihexadec-9-enoyl, n-C16:1) => CO2 + Phosphatidylethanolamine (dihexadec-9enoyl, n-C16:1) | cytosol | 4.1.1.65 | WP_058471664.1 | -
APH161: Acylphosphatase (C16:1) | H2O + Hexadecanoyl-phosphate (n-C16:1) => 2 H+ + Hexadecenoate (n-C16:1) + Phosphate | cytosol | - | WP_058469993.1 | -
2AGPEAT161: 2-acyl-glycerophospho-ethanolamine acyltransferase (n-C16:1) | 2-Acyl-sn-glycero-3-phosphoethanolamine (n-C16:1) + ATP + Hexadecenoate (n-C16:1) => AMP + Phosphatidylethanolamine (dihexadec-9enoyl, n-C16:1) + Diphosphate | cytosol | - | WP_058470144.1 | -
2AGPGAT161: 2-acyl-glycerophospho-glycerol acyltransferase (n-C16:1) | 2-Acyl-sn-glycero-3-phosphoglycerol (n-C16:1) + ATP + Hexadecenoate (n-C16:1) => AMP + Phosphatidylglycerol (dihexadec-9-enoyl, n-C16:1) + Diphosphate | cytosol | - | WP_058470144.1 | -
ACPPAT180: Acyl-(acyl carrier protein):phosphate acyltransferase (C18:0) | H+ + Octadecanoyl-ACP (n-C18:0ACP) + Phosphate => Acyl carrier protein + Octadecanoyl-phosphate (n-C18:0) | cytosol | - | WP_058469950.1 and WP_058469954.1 | -
APG3PAT180: Acyl-phosphate:glycerol-3-phosphate acyltransferase (C18:0) | Glycerol 3-phosphate + Octadecanoyl-phosphate (n-C18:0) => 1-octadecanoyl-sn-glycerol 3-phosphate + H+ + Phosphate | cytosol | - | WP_064108420.1 | -
AGPAT180: 1-octadecanoyl-sn-glycerol 3-phosphate O-acyltransferase (n-C18:0) | 1-octadecanoyl-sn-glycerol 3-phosphate + Octadecanoyl-ACP (n-C18:0ACP) => Acyl carrier protein + 1,2-dioctadecanoyl-sn-glycerol 3-phosphate | cytosol | 2.3.1.51 | WP_058471873.1 | -
DASYN180: CDP-diacylglycerol synthetase (n-C18:0) | CTP + H+ + 1,2-dioctadecanoyl-sn-glycerol 3-phosphate => CDP-1,2-dioctadecanoylglycerol + Diphosphate | cytosol | 2.7.7.41 | WP_058471100.1 | -
PGSA180: Phosphatidylglycerol synthase (n-C18:0) | CDP-1,2-dioctadecanoylglycerol + Glycerol 3-phosphate => CMP + H+ + Phosphatidylglycerophosphate (dioctadecanoyl, n-C18:0) | cytosol | 2.7.8.5 | WP_058470544.1 or WP_058472261.1 | -
PGPP180: Phosphatidylglycerol phosphate phosphatase (n-C18:0) | H2O + Phosphatidylglycerophosphate (dioctadecanoyl, n-C18:0) => Phosphatidylglycerol (dioctadecanoyl, n-C18:0) + Phosphate | cytosol | 3.1.3.27 | WP_058470400.1 | -
PSSA180: Phosphatidylserine syntase (n-C18:0) | CDP-1,2-dioctadecanoylglycerol + L-Serine => CMP + H+ + Phosphatidylserine (dioctadecanoyl, n-C18:0) | cytosol | 2.7.8.8 | WP_058471124.1 | -
PSD180: Phosphatidylserine decarboxylase (n-C18:0) | H+ + Phosphatidylserine (dioctadecanoyl, n-C18:0) => CO2 + Phosphatidylethanolamine (dioctadecanoyl, n-C18:0) | cytosol | 4.1.1.65 | WP_058471664.1 | -
APH180: Acylphosphatase (C18:0) | H2O + Octadecanoyl-phosphate (n-C18:0) => 2 H+ + Octadecanoate (n-C18:0) + Phosphate | cytosol | - | WP_058469993.1 | -
2AGPEAT180: 2-acyl-glycerophospho-ethanolamine acyltransferase (n-C18:0) | 2-Acyl-sn-glycero-3-phosphoethanolamine (n-C18:0) + ATP + Octadecanoate (n-C18:0) => AMP + Phosphatidylethanolamine (dioctadecanoyl, n-C18:0) + Diphosphate | cytosol | 2.3.1.40 | WP_058470144.1 | -
2AGPGAT180: 2-acyl-glycerophospho-glycerol acyltransferase (n-C18:0) | 2-Acyl-sn-glycero-3-phosphoglycerol (n-C18:0) + ATP + Octadecanoate (n-C18:0) => AMP + Phosphatidylglycerol (dioctadecanoyl, n-C18:0) + Diphosphate | cytosol | - | WP_058470144.1 | -
ACPPAT181: Acyl-(acyl carrier protein):phosphate acyltransferase (C18:1) | H+ + Cis-octadec-11-enoyl-[acyl-carrier protein] (n-C18:1) + Phosphate => Acyl carrier protein + Octadecanoyl-phosphate (n-C18:1) | cytosol | - | WP_058469950.1 and WP_058469954.1 | -
APG3PAT181: Acyl-phosphate:glycerol-3-phosphate acyltransferase (C18:1) | Glycerol 3-phosphate + Octadecanoyl-phosphate (n-C18:1) => 1-octadec-11-enoyl-sn-glycerol 3-phosphate + H+ + Phosphate | cytosol | - | WP_064108420.1 | -
AGPAT181: 1-octadec-7-enoyl-sn-glycerol 3-phosphate O-acyltransferase (n-C18:1) | 1-octadec-11-enoyl-sn-glycerol 3-phosphate + Cis-octadec-11-enoyl-[acyl-carrier protein] (n-C18:1) => Acyl carrier protein + 1,2-dioctadec-11-enoyl-sn-glycerol 3-phosphate | cytosol | 2.3.1.51 | WP_058471873.1 | -
DASYN181: CDP-diacylglycerol synthetase (n-C18:1) | CTP + H+ + 1,2-dioctadec-11-enoyl-sn-glycerol 3-phosphate => CDP-1,2-dioctadec-11-enoylglycerol + Diphosphate | cytosol | 2.7.7.41 | WP_058471100.1 | -
PGSA181: Phosphatidylglycerol synthase (n-C18:1) | CDP-1,2-dioctadec-11-enoylglycerol + Glycerol 3-phosphate => CMP + H+ + Phosphatidylglycerophosphate (dioctadec-11-enoyl, n-C18:1) | cytosol | 2.7.8.5 | WP_058470544.1 or WP_058472261.1 | -
PGPP181: Phosphatidylglycerol phosphate phosphatase (n-C18:1) | H2O + Phosphatidylglycerophosphate (dioctadec-11-enoyl, n-C18:1) => Phosphatidylglycerol (dioctadec-11-enoyl, n-C18:1) + Phosphate | cytosol | 3.1.3.27 | WP_058470400.1 | -
PSSA181: Phosphatidylserine syntase (n-C18:1) | CDP-1,2-dioctadec-11-enoylglycerol + L-Serine => CMP + H+ + Phosphatidylserine (dioctadec-11-enoyl, n-C18:1) | cytosol | 2.7.8.8 | WP_058471124.1 | -
PSD181: Phosphatidylserine decarboxylase (n-C18:1) | H+ + Phosphatidylserine (dioctadec-11-enoyl, n-C18:1) => CO2 + Phosphatidylethanolamine (dioctadec-11-enoyl, n-C18:1) | cytosol | 4.1.1.65 | WP_058471664.1 | -
APH181: Acylphosphatase (C18:1) | H2O + Octadecanoyl-phosphate (n-C18:1) => 2 H+ + Octadecenoate (n-C18:1) + Phosphate | cytosol | - | WP_058469993.1 | -
DAGK141: Diacylglycerol kinase (n-C14:1) | 1,2-Diacyl-sn-glycerol (ditetradec-7-enoyl, n-C14:1) + ATP => ADP + H+ + 1,2-ditetradec-7-enoyl-sn-glycerol 3-phosphate | cytosol | - | - | -
DAGK161: Diacylglycerol kinase (n-C16:1) | 1,2-Diacyl-sn-glycerol (dihexadec-9-enoyl, n-C16:1) + ATP => ADP + H+ + 1,2-dihexadec-9-enoyl-sn-glycerol 3-phosphate | cytosol | - | - | -
DAGK181: Diacylglycerol kinase (n-C18:1) | 1,2-Diacyl-sn-glycerol (dioctadec-11-enoyl, n-C18:1) + ATP => ADP + H+ + 1,2-dioctadec-11-enoyl-sn-glycerol 3-phosphate | cytosol | - | - | -
G3PD2_1: Glycerol-3-phosphate dehydrogenase (NADP) | Dihydroxyacetone phosphate + H+ + NADPH => Glycerol 3-phosphate + NADP+ | cytosol | 1.1.1.94 | WP_058470538.1 | -
GPDDA1: Glycerophosphodiester phosphodiesterase (Glycerophosphocholine) | Sn-Glycero-3-phosphocholine + H2O => Choline + Glycerol 3-phosphate + H+ | cytosol | 3.1.4.46 | WP_058469822.1 or WP_058471668.1 | -
GPDDA2: Glycerophosphodiester phosphodiesterase (Glycerophosphoethanolamine) | Sn-Glycero-3-phosphoethanolamine + H2O => Ethanolamine + Glycerol 3-phosphate + H+ | cytosol | 3.1.4.46 | WP_058469822.1 or WP_058471668.1 | -
GPDDA3: Glycerophosphodiester phosphodiesterase (Glycerophosphoserine) | Glycerophosphoserine + H2O => Glycerol 3-phosphate + H+ + L-Serine | cytosol | 3.1.4.46 | WP_058469822.1 | -
GPDDA3pp: Glycerophosphodiester phosphodiesterase (Glycerophosphoserine) | Glycerophosphoserine + H2O => Glycerol 3-phosphate + H+ + L-Serine | periplasm | 3.1.4.46 | - | -
GPDDA4: Glycerophosphodiester phosphodiesterase (Glycerophosphoglycerol) | Glycerophosphoglycerol + H2O => Glycerol + Glycerol 3-phosphate + H+ | cytosol | 3.1.4.46 | WP_058469822.1 or WP_058471668.1 | -
GPDDA5: Glycerophosphodiester phosphodiesterase (Glycerophosphoinositol) | Sn-Glycero-3-phospho-1-inositol + H2O => Glycerol 3-phosphate + H+ + Myo-Inositol | cytosol | 3.1.4.44 | WP_058469822.1 | -
PAPA141pp: Phosphatidate phosphatase (periplasmic, n-C14:1) | H2O + 1,2-ditetradec-7-enoyl-sn-glycerol 3-phosphate => 1,2-Diacyl-sn-glycerol (ditetradec-7-enoyl, n-C14:1) + Phosphate | periplasm | - | - | -
PAPA161pp: Phosphatidate phosphatase (periplasmic, n-C16:1) | H2O + 1,2-dihexadec-9-enoyl-sn-glycerol 3-phosphate => 1,2-Diacyl-sn-glycerol (dihexadec-9-enoyl, n-C16:1) + Phosphate | periplasm | - | - | -
PAPA181pp: Phosphatidate phosphatase (periplasmic, n-C18:1) | H2O + 1,2-dioctadec-11-enoyl-sn-glycerol 3-phosphate => 1,2-Diacyl-sn-glycerol (dioctadec-11-enoyl, n-C18:1) + Phosphate | periplasm | - | - | -
PGPP120pp: Phosphatidylglycerol phosphate phosphatase (periplasm, n-C14:0) | H2O + Phosphatidylglycerophosphate (didodecanoyl, n-C12:0) => Phosphatidylglycerol (didodecanoyl, n-C12:0) + Phosphate | periplasm | 3.1.3.27 | WP_058470400.1 | -
PLIPA1G120pp: Phospholipase A1 (phosphatidylglycerol, n-C12:0) (periplasm) | H2O + Phosphatidylglycerol (didodecanoyl, n-C12:0) => 2-Acyl-sn-glycero-3-phosphoglycerol (n-C12:0) + Dodecanoate (n-C12:0) + H+ | periplasm | - | - | -
PLIPA2G120pp: Phospholipase A2 (phosphatidylglycerol, n-C12:0) (periplasm) | H2O + Phosphatidylglycerol (didodecanoyl, n-C12:0) => 1-Acyl-sn-glycero-3-phosphoglycerol (n-C12:0) + Dodecanoate (n-C12:0) + H+ | periplasm | - | - | -
LPLIPAL1G120pp: Lysophospholipase L1 (2-acylglycerophosphoglycerol, n-C12:0) (periplasm) | 1-Acyl-sn-glycero-3-phosphoglycerol (n-C12:0) + H2O => Dodecanoate (n-C12:0) + Glycerophosphoglycerol + H+ | periplasm | - | - | -
PGPP140pp: Phosphatidylglycerol phosphate phosphatase (periplasm, n-C14:0) | H2O + Phosphatidylglycerophosphate (ditetradecanoyl, n-C14:0) => Phosphatidylglycerol (ditetradecanoyl, n-C14:0) + Phosphate | periplasm | - | - | -
PLIPA1G140pp: Phospholipase A1 (phosphatidylglycerol, n-C14:0) (periplasm) | H2O + Phosphatidylglycerol (ditetradecanoyl, n-C14:0) => 2-Acyl-sn-glycero-3-phosphoglycerol (n-C14:0) + H+ + Tetradecanoate (n-C14:0) | periplasm | - | - | -
PLIPA2G140pp: Phospholipase A2 (phosphatidylglycerol, n-C14:0) (periplasm) | H2O + Phosphatidylglycerol (ditetradecanoyl, n-C14:0) => 1-Acyl-sn-glycero-3-phosphoglycerol (n-C14:0) + H+ + Tetradecanoate (n-C14:0) | periplasm | - | - | -
LPLIPAL1G140pp: Lysophospholipase L1 (2-acylglycerophosphoglycerol, n-C14:0) (periplasm) | 1-Acyl-sn-glycero-3-phosphoglycerol (n-C14:0) + H2O => Glycerophosphoglycerol + H+ + Tetradecanoate (n-C14:0) | periplasm | - | - | -
PGPP141pp: Phosphatidylglycerol phosphate phosphatase (periplasm, n-C14:1) | H2O + Phosphatidylglycerophosphate (ditetradec-7-enoyl, n-C14:1) => Phosphatidylglycerol (ditetradec-7-enoyl, n-C14:1) + Phosphate | periplasm | - | - | -
PLIPA1G141pp: Phospholipase A1 (phosphatidylglycerol, n-C14:1) (periplasm) | H2O + Phosphatidylglycerol (ditetradec-7-enoyl, n-C14:1) => 2-Acyl-sn-glycero-3-phosphoglycerol (n-C14:1) + H+ + Tetradecenoate (n-C14:1) | periplasm | - | - | -
PLIPA2G141pp: Phospholipase A2 (phosphatidylglycerol, n-C14:1) (periplasm) | H2O + Phosphatidylglycerol (ditetradec-7-enoyl, n-C14:1) => 1-Acyl-sn-glycero-3-phosphoglycerol (n-C14:1) + H+ + Tetradecenoate (n-C14:1) | periplasm | - | - | -
LPLIPAL1G141pp: Lysophospholipase L1 (2-acylglycerophosphoglycerol, n-C14:1) (periplasm) | 1-Acyl-sn-glycero-3-phosphoglycerol (n-C14:1) + H2O => Glycerophosphoglycerol + H+ + Tetradecenoate (n-C14:1) | periplasm | - | - | -
PGPP160pp: Phosphatidylglycerol phosphate phosphatase (periplasm, n-C16:0) | H2O + Phosphatidylglycerophosphate (dihexadecanoyl, n-C16:0) => Phosphatidylglycerol (dihexadecanoyl, n-C16:0) + Phosphate | periplasm | 3.1.3.27 | WP_058470400.1 | -
PLIPA1G160pp: Phospholipase A1 (phosphatidylglycerol, n-C16:0) (periplasm) | H2O + Phosphatidylglycerol (dihexadecanoyl, n-C16:0) => 2-Acyl-sn-glycero-3-phosphoglycerol (n-C16:0) + H+ + Hexadecanoate (n-C16:0) | periplasm | - | - | -
PLIPA2G160pp: Phospholipase A2 (phosphatidylglycerol, n-C16:0) (periplasm) | H2O + Phosphatidylglycerol (dihexadecanoyl, n-C16:0) => 1-Acyl-sn-glycero-3-phosphoglycerol (n-C16:0) + H+ + Hexadecanoate (n-C16:0) | periplasm | - | - | -
LPLIPAL1G160pp: Lysophospholipase L1 (2-acylglycerophosphoglycerol, n-C16:0) (periplasm) | 1-Acyl-sn-glycero-3-phosphoglycerol (n-C16:0) + H2O => Glycerophosphoglycerol + H+ + Hexadecanoate (n-C16:0) | periplasm | - | - | -
PGPP161pp: Phosphatidylglycerol phosphate phosphatase (periplasm, n-C16:1) | H2O + Phosphatidylglycerophosphate (dihexadec-9-enoyl, n-C16:1) => Phosphatidylglycerol (dihexadec-9-enoyl, n-C16:1) + Phosphate | periplasm | 3.1.3.27 | WP_058470400.1 | -
PLIPA1G161pp: Phospholipase A1 (phosphatidylglycerol, n-C16:1) (periplasm) | H2O + Phosphatidylglycerol (dihexadec-9-enoyl, n-C16:1) => 2-Acyl-sn-glycero-3-phosphoglycerol (n-C16:1) + H+ + Hexadecenoate (n-C16:1) | periplasm | - | - | -
PLIPA2G161pp: Phospholipase A2 (phosphatidylglycerol, n-C16:1) (periplasm) | H2O + Phosphatidylglycerol (dihexadec-9-enoyl, n-C16:1) => 1-Acyl-sn-glycero-3-phosphoglycerol (n-C16:1) + H+ + Hexadecenoate (n-C16:1) | periplasm | - | - | -
LPLIPAL1G161pp: Lysophospholipase L1 (2-acylglycerophosphoglycerol, n-C16:1) (periplasm) | 1-Acyl-sn-glycero-3-phosphoglycerol (n-C16:1) + H2O => Glycerophosphoglycerol + H+ + Hexadecenoate (n-C16:1) | periplasm | - | - | -
PGPP180pp: Phosphatidylglycerol phosphate phosphatase (periplasm, n-C18:0) | H2O + Phosphatidylglycerophosphate (dioctadecanoyl, n-C18:0) => Phosphatidylglycerol (dioctadecanoyl, n-C18:0) + Phosphate | periplasm | 3.1.3.27 | WP_058470400.1 | -
PLIPA1G180pp: Phospholipase A1 (phosphatidylglycerol, n-C18:0) (periplasm) | H2O + Phosphatidylglycerol (dioctadecanoyl, n-C18:0) => 2-Acyl-sn-glycero-3-phosphoglycerol (n-C18:0) + H+ + Octadecanoate (n-C18:0) | periplasm | - | - | -
PLIPA2G180pp: Phospholipase A2 (phosphatidylglycerol, n-C18:0) (periplasm) | H2O + Phosphatidylglycerol (dioctadecanoyl, n-C18:0) => 1-Acyl-sn-glycero-3-phosphoglycerol (n-C18:0) + H+ + Octadecanoate (n-C18:0) | periplasm | - | - | -
LPLIPAL1G180pp: Lysophospholipase L1 (2-acylglycerophosphoglycerol, n-C18:0) (periplasm) | 1-Acyl-sn-glycero-3-phosphoglycerol (n-C18:0) + H2O => Glycerophosphoglycerol + H+ + Octadecanoate (n-C18:0) | periplasm | - | - | -
PGPP181pp: Phosphatidylglycerol phosphate phosphatase (periplasm, n-C18:1) | H2O + Phosphatidylglycerophosphate (dioctadec-11-enoyl, n-C18:1) => Phosphatidylglycerol (dioctadec-11-enoyl, n-C18:1) + Phosphate | periplasm | 3.1.3.27 | WP_058470400.1 | -
PLIPA2G181pp: Phospholipase A2 (phosphatidylglycerol, n-C18:1) (periplasm) | H2O + Phosphatidylglycerol (dioctadec-11-enoyl, n-C18:1) => 1-Acyl-sn-glycero-3-phosphoglycerol (n-C18:1) + H+ + Octadecenoate (n-C18:1) | periplasm | - | - | -
LPLIPAL1G181pp: Lysophospholipase L1 (2-acylglycerophosphoglycerol, n-C18:1) (periplasm) | 1-Acyl-sn-glycero-3-phosphoglycerol (n-C18:1) + H2O => Glycerophosphoglycerol + H+ + Octadecenoate (n-C18:1) | periplasm | - | - | -
PLIPA1E161pp: Phospholipase A1 (phosphatidylethanolamine, n-C16:1) (periplasm) | H2O + Phosphatidylethanolamine (dihexadec-9enoyl, n-C16:1) => 2-Acyl-sn-glycero-3-phosphoethanolamine (n-C16:1) + H+ + Hexadecenoate (n-C16:1) | periplasm | - | - | -
PLIPA2A120pp: Phospholipase A2 (phosphatidate, n-C12:0) (periplasm) | H2O + 1,2-didodecanoyl-sn-glycerol 3-phosphate => 1-dodecanoyl-sn-glycerol 3-phosphate + Dodecanoate (n-C12:0) + H+ | periplasm | 3.1.1.4 | - | -
LPLIPAL1A120pp: Lysophospholipase L1 (2-acylglycerophosphotidate, n-C12:0) (periplasm) | 1-dodecanoyl-sn-glycerol 3-phosphate + H2O => Dodecanoate (n-C12:0) + Glycerol 3-phosphate + H+ | periplasm | 3.1.1.5 | - | -
PLIPA2A140pp: Phospholipase A2 (phosphatidate, n-C14:0) (periplasm) | H2O + 1,2-ditetradecanoyl-sn-glycerol 3-phosphate => 1-tetradecanoyl-sn-glycerol 3-phosphate + H+ + Tetradecanoate (n-C14:0) | periplasm | 3.1.1.4 | - | -
LPLIPAL1A140pp: Lysophospholipase L1 (2-acylglycerophosphotidate, n-C14:0) (periplasm) | 1-tetradecanoyl-sn-glycerol 3-phosphate + H2O => Glycerol 3-phosphate + H+ + Tetradecanoate (n-C14:0) | periplasm | 3.1.1.5 | - | -
PLIPA2A160pp: Phospholipase A2 (phosphatidate, n-C16:0) (periplasm) | H2O + 1,2-dihexadecanoyl-sn-glycerol 3-phosphate => 1-hexadecanoyl-sn-glycerol 3-phosphate + H+ + Hexadecanoate (n-C16:0) | periplasm | 3.1.1.4 | - | -
LPLIPAL1A160pp: Lysophospholipase L1 (2-acylglycerophosphotidate, n-C16:0) (periplasm) | 1-hexadecanoyl-sn-glycerol 3-phosphate + H2O => Glycerol 3-phosphate + H+ + Hexadecanoate (n-C16:0) | periplasm | 3.1.1.5 | - | -
PLIPA2A180pp: Phospholipase A2 (phosphatidate, n-C18:0) (periplasm) | H2O + 1,2-dioctadecanoyl-sn-glycerol 3-phosphate => 1-octadecanoyl-sn-glycerol 3-phosphate + H+ + Octadecanoate (n-C18:0) | periplasm | 3.1.1.4 | - | -
LPLIPAL1A180pp: Lysophospholipase L1 (2-acylglycerophosphotidate, n-C18:0) (periplasm) | 1-octadecanoyl-sn-glycerol 3-phosphate + H2O => Glycerol 3-phosphate + H+ + Octadecanoate (n-C18:0) | periplasm | 3.1.1.5 | - | -
PLIPA2E120pp: Phospholipase A2 (phosphatidylethanolamine, n-C12:0) (periplasm) | H2O + Phosphatidylethanolamine (didodecanoyl, n-C12:0) => 1-Acyl-sn-glycero-3-phosphoethanolamine (n-C12:0) + Dodecanoate (n-C12:0) + H+ | periplasm | - | - | -
LPLIPAL1E120pp: Lysophospholipase L1 (2-acylglycerophosphoethanolamine, n-C12:0) (periplasm) | 1-Acyl-sn-glycero-3-phosphoethanolamine (n-C12:0) + H2O => Dodecanoate (n-C12:0) + Sn-Glycero-3-phosphoethanolamine + H+ | periplasm | - | - | -
PLIPA2E140pp: Phospholipase A2 (phosphatidylethanolamine, n-C14:0) (periplasm) | H2O + Phosphatidylethanolamine (ditetradecanoyl, n-C14:0) => 1-Acyl-sn-glycero-3-phosphoethanolamine (n-C14:0) + H+ + Tetradecanoate (n-C14:0) | periplasm | - | - | -
LPLIPAL1E140pp: Lysophospholipase L1 (2-acylglycerophosphoethanolamine, n-C14:0) (periplasm) | 1-Acyl-sn-glycero-3-phosphoethanolamine (n-C14:0) + H2O => Sn-Glycero-3-phosphoethanolamine + H+ + Tetradecanoate (n-C14:0) | periplasm | - | - | -
PLIPA2E141pp: Phospholipase A2 (phosphatidylethanolamine, n-C14:1) (periplasm) | H2O + Phosphatidylethanolamine (ditetradec-7-enoyl, n-C14:1) => 1-Acyl-sn-glycero-3-phosphoethanolamine (n-C14:1) + H+ + Tetradecenoate (n-C14:1) | periplasm | - | - | -
LPLIPAL1E141pp: Lysophospholipase L1 (2-acylglycerophosphoethanolamine, n-C14:1) (periplasm) | 1-Acyl-sn-glycero-3-phosphoethanolamine (n-C14:1) + H2O => Sn-Glycero-3-phosphoethanolamine + H+ + Tetradecenoate (n-C14:1) | periplasm | - | - | -
PLIPA2E160pp: Phospholipase A2 (phosphatidylethanolamine, n-C16:0) (periplasm) | H2O + Phosphatidylethanolamine (dihexadecanoyl, n-C16:0) => 1-Acyl-sn-glycero-3-phosphoethanolamine (n-C16:0) + H+ + Hexadecanoate (n-C16:0) | periplasm | - | - | -
LPLIPAL1E160pp: Lysophospholipase L1 (2-acylglycerophosphoethanolamine, n-C16:0) (periplasm) | 1-Acyl-sn-glycero-3-phosphoethanolamine (n-C16:0) + H2O => Sn-Glycero-3-phosphoethanolamine + H+ + Hexadecanoate (n-C16:0) | periplasm | - | - | -
PLIPA2E161pp: Phospholipase A2 (phosphatidylethanolamine, n-C16:1) (periplasm) | H2O + Phosphatidylethanolamine (dihexadec-9enoyl, n-C16:1) => 1-Acyl-sn-glycero-3-phosphoethanolamine (n-C16:1) + H+ + Hexadecenoate (n-C16:1) | periplasm | - | - | -
LPLIPAL1E161pp: Lysophospholipase L1 (2-acylglycerophosphoethanolamine, n-C16:1) (periplasm) | 1-Acyl-sn-glycero-3-phosphoethanolamine (n-C16:1) + H2O => Sn-Glycero-3-phosphoethanolamine + H+ + Hexadecenoate (n-C16:1) | periplasm | - | - | -
PLIPA2E180pp: Phospholipase A2 (phosphatidylethanolamine, n-C18:0) (periplasm) | H2O + Phosphatidylethanolamine (dioctadecanoyl, n-C18:0) => 1-Acyl-sn-glycero-3-phosphoethanolamine (n-C18:0) + H+ + Octadecanoate (n-C18:0) | periplasm | - | - | -
LPLIPAL1E180pp: Lysophospholipase L1 (2-acylglycerophosphoethanolamine, n-C18:0) (periplasm) | 1-Acyl-sn-glycero-3-phosphoethanolamine (n-C18:0) + H2O => Sn-Glycero-3-phosphoethanolamine + H+ + Octadecanoate (n-C18:0) | periplasm | - | - | -
PLIPA2E181pp: Phospholipase A2 (phosphatidylethanolamine, n-C18:1) (periplasm) | H2O + Phosphatidylethanolamine (dioctadec-11-enoyl, n-C18:1) => 1-Acyl-sn-glycero-3-phosphoethanolamine (n-C18:1) + H+ + Octadecenoate (n-C18:1) | periplasm | - | - | -
LPLIPAL1E181pp: Lysophospholipase L1 (2-acylglycerophosphoethanolamine, n-C18:1) (periplasm) | 1-Acyl-sn-glycero-3-phosphoethanolamine (n-C18:1) + H2O => Sn-Glycero-3-phosphoethanolamine + H+ + Octadecenoate (n-C18:1) | periplasm | - | - | -

Genes: WP_058470144.1, WP_058469950.1, WP_058469954.1, WP_058471873.1, WP_064108420.1, WP_058469993.1, WP_058471100.1, WP_058470538.1, WP_058469822.1, WP_058471668.1, WP_058470400.1, WP_058470544.1, WP_058472261.1, WP_058471664.1, WP_058471124.1